Glycerolipid metabolism in unclassified Ruminiclostridium (metagenomic species pangenome msp_0252)
Subsystem of Gut microbiome atlas model msp_0252, a genome-scale metabolic model of unclassified Ruminiclostridium (metagenomic species pangenome msp_0252). It holds 13 reactions.
The model file names no subsystems; reactions are grouped by the subsystem or pathway that their identifiers have in BiGG, VMH, KEGG or MetaCyc, so a group may be only a fragment of its pathway.

1. Glycerol:NAD+ oxidoreductase (rxn00762), EC 1.1.1.6
   NADH + H+ + Glycerone => NAD + Glycerol  (cytosol)

2. ATP:glycerol 3-phosphotransferase (rxn00615), EC 2.7.1.30
   ATP + Glycerol => ADP + Glycerol-3-phosphate  (cytosol)

3. acyl-CoA:sn-glycerol-3-phosphate 1-O-acyltransferase (rxn05901), EC 2.3.1.15
   Glycerol-3-phosphate + Acyl-CoA => CoA + 1-Acyl-sn-glycerol 3-phosphate  (cytosol)

4. 1-acylglycerol-3-phosphate O-acyltransferase (rxn06140), EC 2.3.1.51
   1-Acyl-sn-glycerol 3-phosphate + Acyl-CoA => CoA + 1,2-diacyl-sn-glycerol 3-phosphate  (cytosol)

5. Glycerol:NAD+ oxidoreductase (rxn00763), EC 1.1.1.1, 1.1.1.2, 1.1.1.21, 1.1.1.72
   NADH + H+ + D-Glyceraldehyde => NAD + Glycerol  (cytosol)

6. Glycerol:NADP+ oxidoreductase (rxn00765), EC 1.1.1.1, 1.1.1.2, 1.1.1.21, 1.1.1.72
   NADPH + H+ + D-Glyceraldehyde => NADP + Glycerol  (cytosol)

7. propane-1,3-diol:NAD+ 1-oxidoreductase (rxn02235), EC 1.1.1.202
   NADH + H+ + 3-Hydroxypropanal => NAD + 1,3-Propanediol  (cytosol)

8. ATP:1,2-diacylglycerol 3-phosphotransferase (rxn06139), EC 2.7.1.107
   ATP + 1,2-Diacyl-sn-glycerol => ADP + 1,2-diacyl-sn-glycerol 3-phosphate  (cytosol)

9. 1,2-Diacyl-sn-glycerol acylhydrolase (rxn06217), EC 3.1.1.3, 3.1.1.79
   H2O + 1,2-Diacyl-sn-glycerol => Carboxylic acid + H+ + Glyceride  (cytosol)

10. Glycerol-ester acylhydrolase (rxn00983), EC 3.1.1.23, 3.1.1.79
   H2O + Glyceride => Carboxylic acid + H+ + Glycerol  (cytosol)

11. UDPglucose:1,2-diacylglycerol 3-D-glucosyltransferase (rxn06219), EC 2.4.1.157
   UDP-glucose + 1,2-Diacyl-sn-glycerol <=> UDP + Glcbeta1->3acyl2Gro  (cytosol)

12. Diglucosyl diacylglycerol synthase (rxn06671), EC 2.4.1.-
   UDP-glucose + Glcbeta1->3acyl2Gro <=> UDP + Diglucosyl-diacylglycerol  (cytosol)

13. Digalactosyl-diacylglycerol galactohydrolase (rxn11609), EC 3.2.1.22
   H2O + DGDG => Galactose + MGDG  (cytosol)